L-tryptophan biosynthesis in Nitrogeniibacter mangrovi

Class: Amino-acid biosynthesis. Proteins placed by automatic annotation (unreviewed entries).

Sub-pathway: L-tryptophan from chorismate
Step 1 of 5: anthranilate synthase (EC 4.1.3.27). Genes: trpE (G3580_05000, A0A6C1B0D3)
  chorismate + L-glutamine = anthranilate + pyruvate + L-glutamate + H(+) [RHEA:21732]
Step 2 of 5: anthranilate phosphoribosyltransferase (EC 2.4.2.18). Genes: trpD (G3580_05020, A0A6C1B0C0)
  N-(5-phospho-beta-D-ribosyl)anthranilate + diphosphate = 5-phospho-alpha-D-ribose 1-diphosphate + anthranilate [RHEA:11768]
Step 3 of 5: phosphoribosylanthranilate isomerase (EC 5.3.1.24). Genes: trpF (G3580_11385, A0A6C1B3G5)
  N-(5-phospho-beta-D-ribosyl)anthranilate = 1-(2-carboxyphenylamino)-1-deoxy-D-ribulose 5-phosphate [RHEA:21540]
Step 4 of 5: indole-3-glycerol-phosphate synthase (EC 4.1.1.48). Genes: trpC (G3580_05025, A0A6C1B0G5)
  1-(2-carboxyphenylamino)-1-deoxy-D-ribulose 5-phosphate + H(+) = (1S,2R)-1-C-(indol-3-yl)glycerol 3-phosphate + CO2 + H2O [RHEA:23476]
Step 5 of 5: tryptophan synthase (EC 4.2.1.20). Genes: trpB (G3580_14165, A0A6C1B5C4), trpB (G3580_11380, A0A6C1B5V5), trpA (G3580_11375, A0A6C1B7H1)
  (1S,2R)-1-C-(indol-3-yl)glycerol 3-phosphate + L-serine = D-glyceraldehyde 3-phosphate + L-tryptophan + H2O [RHEA:10532]
